One subsystem of EMBL GEMs Mycoplasma cloacale ATCC 35276, a genome-scale metabolic model of Mycoplasma cloacale ATCC 35276: 22 reactions and 4 genes.
The model file names no subsystems; reactions are grouped by the subsystem or pathway that their identifiers have in BiGG, VMH, KEGG or MetaCyc, so a group may be only a fragment of its pathway.

reaction | equation | compartment | EC | gene rule | PMID
4 aminobutyrate reversible transport in via proton symport | 4-Aminobutanoate [extracellular space] + H+ [extracellular space] ⇌ 4-Aminobutanoate [cytosol] + H+ [cytosol] | several | - | - | -
Acetaldehyde reversible transport | Acetaldehyde [extracellular space] ⇌ Acetaldehyde [cytosol] | several | - | none (spontaneous) | -
L-asparate transport via proton symport (3 H) | L-Aspartate [extracellular space] + 3 H+ [extracellular space] → L-Aspartate [cytosol] + 3 H+ [cytosol] | several | - | - | -
Benzoate transport (diffusion) | Benzoate [extracellular space] ⇌ Benzoate [cytosol] | several | - | none (spontaneous) | -
CO2 transporter via diffusion | CO2 [extracellular space] ⇌ CO2 [cytosol] | several | - | none (spontaneous) | -
Formate transport via diffusion | Formate [extracellular space] ⇌ Formate [cytosol] | several | - | - | -
Glycolate transport via proton symport, reversible | Glycolate [extracellular space] + H+ [extracellular space] ⇌ Glycolate [cytosol] + H+ [cytosol] | several | - | - | -
Guanosine transport in via proton symport | Guanosine [extracellular space] + H+ [extracellular space] → Guanosine [cytosol] + H+ [cytosol] | several | - | - | -
Guanine transport | Guanine [extracellular space] ⇌ Guanine [cytosol] | several | - | - | -
H2O transport via diffusion | H2O [extracellular space] ⇌ H2O [cytosol] | several | - | none (spontaneous) | -
H2St | Hydrogen sulfide [extracellular space] ⇌ Hydrogen sulfide [cytosol] | several | - | none (spontaneous) | -
Hypoxanthine transport | Hypoxanthine [extracellular space] ⇌ Hypoxanthine [cytosol] | several | - | - | -
Indole transport via proton symport, reversible | H+ [extracellular space] + Indole [extracellular space] ⇌ H+ [cytosol] + Indole [cytosol] | several | - | - | -
Potassium reversible transport  via proton symport | H+ [extracellular space] + Potassium [extracellular space] → H+ [cytosol] + Potassium [cytosol] | several | - | WP_029330762.1 or (WP_029330064.1 and WP_029330762.1) | -
LYStiDF | L-Lysine [extracellular space] ⇌ L-Lysine [cytosol] | several | - | - | -
Sodium proton antiporter  HNA is 11 | Sodium [cytosol] + H+ [extracellular space] → H+ [cytosol] + Sodium [extracellular space] | several | - | WP_029330175.1 | -
Ammonia reversible transport | Ammonium [extracellular space] ⇌ Ammonium [cytosol] | several | - | none (spontaneous) | -
O2 transport  diffusion | O2 [extracellular space] ⇌ O2 [cytosol] | several | - | none (spontaneous) | -
Putrescine/ornithine antiporter | Ornithine [cytosol] + Putrescine [extracellular space] ⇌ Putrescine [cytosol] + Ornithine [extracellular space] | several | - | WP_029330122.1 | -
SO4t4 2 | 2 Sodium [extracellular space] + Sulfate [extracellular space] → 2 Sodium [cytosol] + Sulfate [cytosol] | several | - | - | -
Thiamine transport in via proton symport | H+ [extracellular space] + Thiamin [extracellular space] → H+ [cytosol] + Thiamin [cytosol] | several | - | - | -
Uracil transport via facilated diffusion | Uracil [extracellular space] ⇌ Uracil [cytosol] | several | - | - | -

Subsystem: Transport, extracellular